gluconeogenesis I

Organism: Sorghum bicolor
Source: SorghumBicolorCyc table of 20230103 (computationally predicted pathway/genome database)

Identifier: GLUCONEO-PWY
Pathway class: Gluconeogenesis
Linked pathways: (S)-malate -> acetyl-CoA + H2O + glyoxylate => H+ + (S)-malate + coenzyme A
Evidence in the reference record: experimental

Summary (from the reference record of this pathway):
Gluconeogenesis is the generation of glucose from non-sugar carbon substrates like pyruvate, lactate, glycerol and a variety of amino acids. The conversion of amino acids into sugars occurs through the release of acetyl-CoA during their oxidation (e.g. fatty acid β-oxidation II (peroxisome)), which is then converted into oxaloacetate via the glyoxylate cycle. Pyruvate orthophosphate dikinase (PPDK), which catalyzes the conversion of pyruvate into phosphoenolpyruvate (PEP), is known for its role in C4 photosynthesis but has no established function in C3 plants. In Arabidopsis thaliana, one gene is thought to encode this enzyme. It has been proposed that it might provide a source of PEP to gluconeogenesis although this remains to be ascertained [PMID 16915520]. Although many of the steps in the gluconeogenesis pathways are shared with those of the glycolysis IV (plant cytosol), gluconeogenesis cannot be considered as a reversible occurrence of glycolysis because the three irreversible steps in glycolysis are bypassed in gluconeogenesis. Indeed, this mechanism ensures that both pathways do not function at the same time. One of these bypasses is the conversion step from fructose 1,6-bisphosphate to β-D-fructofuranose 6-phosphate: the glycolytic reaction is irreversibly catalyzed by phosphofructokinase, whereas, in gluconeogenesis, this is performed by a fructose-1.6-bisphosphatase. Further details concerning the regulation of gluconeogenesis/glycolysis can be found in. Note: The existence of this pathway in poplar has been computationally predicted. A preliminary review by a curator, based on various criteria, indicates that the pathway might be relevant in poplar. Nevertheless, the existence of this pathway in poplar has not been experimentally verified. For more information on the pathway please refer to the corresponding PlantCyc pathway linked to this page.

Reaction steps:
1. (S)-malate + NAD+ <=> oxaloacetate + NADH + H+ (EC 1.1.1.37; MALATE-DEH-RXN)
   enzyme: malate dehydrogenase, encoded by Sobic.003G238500, Sobic.009G240700, Sobic.008G186200, Sobic.007G137600, Sobic.001G073900, Sobic.001G219300, Sobic.006G170800, Sobic.002G385700, Sobic.002G309400
2. oxaloacetate + ATP <=> CO2 + phosphoenolpyruvate + ADP (EC 4.1.1.49; PEPCARBOXYKIN-RXN)
   enzyme: phosphoenolpyruvate carboxykinase (ATP), encoded by Sobic.004G338000, Sobic.001G432800, Sobic.006G198400
3. (S)-malate + NAD+ => pyruvate + CO2 + NADH (EC 1.1.1.38; 1.1.1.39-RXN)
   enzyme: malate dehydrogenase, NAD-requiring, encoded by Sobic.002G309400
4. (S)-malate + NADP+ => pyruvate + CO2 + NADPH (EC 1.1.1.40; MALIC-NADP-RXN)
   enzyme: malate dehydrogenase, encoded by Sobic.007G166300, Sobic.007G166200, Sobic.005G154850, Sobic.009G069600, Sobic.009G108700, Sobic.003G280900, Sobic.003G292400, Sobic.003G036200, Sobic.003G036000
5. H2O + pyruvate + ATP <=> 2 H+ + phosphate + phosphoenolpyruvate + AMP (EC 2.7.9.2; PEPSYNTH-RXN)
   no enzyme is linked to this step in the database
   follows step 3
6. phosphoenolpyruvate + H2O <=> 2-phospho-D-glycerate (EC 4.2.1.11; 2PGADEHYDRAT-RXN)
   enzyme: enolase, encoded by Sobic.010G027000, Sobic.010G026925, Sobic.001G426100, Sobic.002G186900
   follows step 2
7. 2-phospho-D-glycerate <=> 3-phospho-D-glycerate (EC 5.4.2.12; 3PGAREARR-RXN)
   enzyme: 2,3-bisphosphoglycerate-independent phosphoglycerate mutase, encoded by Sobic.003G336000, Sobic.008G116600, Sobic.001G384100
8. 3-phospho-D-glycerate + ATP <=> 3-phospho-D-glyceroyl phosphate + ADP (EC 2.7.2.3; PHOSGLYPHOS-RXN)
   enzyme: phosphoglycerate kinase, encoded by Sobic.010G221800, Sobic.009G183700, Sobic.004G055200, Sobic.001G236800
9. H+ + 3-phospho-D-glyceroyl phosphate + NADH <=> D-glyceraldehyde 3-phosphate + phosphate + NAD+ (EC 1.2.1.12; GAPOXNPHOSPHN-RXN)
   enzyme: glyceraldehyde-3-phosphate dehydrogenase, encoded by Sobic.010G262466, Sobic.010G262500, Sobic.010G262433, Sobic.010G100200, Sobic.009G016700, Sobic.005G159000, Sobic.004G056400, Sobic.004G205100, Sobic.007G025400
10. glycerone phosphate <=> D-glyceraldehyde 3-phosphate (EC 5.3.1.1; TRIOSEPISOMERIZATION-RXN)
   enzyme: triose-phosphate isomerase, encoded by Sobic.003G072300, Sobic.003G352300, Sobic.002G277100
   follows step 11
11. glycerone phosphate + D-glyceraldehyde 3-phosphate <=> β-D-fructofuranose 1,6-bisphosphate (EC 4.1.2.13; F16ALDOLASE-RXN)
   enzyme: fructose-bisphosphate aldolase, encoded by Sobic.010G188300, Sobic.003G096000, Sobic.003G393900, Sobic.005G056400, Sobic.008G053200, Sobic.004G146000
   follows step 9
12. β-D-fructofuranose 1,6-bisphosphate + H2O => β-D-fructofuranose 6-phosphate + phosphate (EC 3.1.3.11; F16BDEPHOS-RXN; location: periplasm (sensu Gram-negative Bacteria), cytosol)
   enzyme: fructose-1,6-bisphosphatase, encoded by Sobic.010G219700, Sobic.003G367500, Sobic.009G152700, Sobic.001G425400
13. β-D-fructofuranose 6-phosphate <=> α-D-glucose 6-phosphate (EC 5.3.1.9; PGLUCISOM-RXN)
   enzyme: glucose-6-phosphate isomerase, encoded by Sobic.001G071800, Sobic.002G230600

Genes (56): Sobic.003G238500, Sobic.009G240700, Sobic.008G186200, Sobic.007G137600, Sobic.001G073900, Sobic.001G219300, Sobic.006G170800, Sobic.002G385700, Sobic.002G309400, Sobic.004G338000, Sobic.001G432800, Sobic.006G198400, Sobic.007G166300, Sobic.007G166200, Sobic.005G154850, Sobic.009G069600, Sobic.009G108700, Sobic.003G280900, Sobic.003G292400, Sobic.003G036200, Sobic.003G036000, Sobic.010G027000, Sobic.010G026925, Sobic.001G426100, Sobic.002G186900, Sobic.003G336000, Sobic.008G116600, Sobic.001G384100, Sobic.010G221800, Sobic.009G183700, Sobic.004G055200, Sobic.001G236800, Sobic.010G262466, Sobic.010G262500, Sobic.010G262433, Sobic.010G100200, Sobic.009G016700, Sobic.005G159000, Sobic.004G056400, Sobic.004G205100, Sobic.007G025400, Sobic.003G072300, Sobic.003G352300, Sobic.002G277100, Sobic.010G188300, Sobic.003G096000, Sobic.003G393900, Sobic.005G056400, Sobic.008G053200, Sobic.004G146000, Sobic.010G219700, Sobic.003G367500, Sobic.009G152700, Sobic.001G425400, Sobic.001G071800, Sobic.002G230600
